Organism: Candidatus Endolissoclinum faulkneri L5. Proteins placed by automatic annotation (unreviewed entries).

Member: apolipoprotein N-acyltransferase (EC 2.3.1.269). Genes: lnt (P856_164, V9TVN4)
  N-terminal S-1,2-diacyl-sn-glyceryl-L-cysteinyl-[lipoprotein] + a glycerophospholipid = N-acyl-S-1,2-diacyl-sn-glyceryl-L-cysteinyl-[lipoprotein] + a 2-acyl-sn-glycero-3-phospholipid + H(+) [RHEA:48228]

Pathway: lipoprotein biosynthesis (N-acyl transfer) (protein modification) in Candidatus Endolissoclinum faulkneri L5.
